MapMan bin: Cell cycle organisation > cytokinesis > preprophase microtubule organization > TON1-TRM-PP2A (TTP) preprophase band formation complex > PP2A-phosphatase regulatory component TON2/FASS
Species: Lactuca sativa
Database: MapMan bin assignment (PLAZA 5.0)
Identifier: 13.4.1.2.5
Parent bin: Cell cycle organisation > cytokinesis > preprophase microtubule organization > TON1-TRM-PP2A (TTP) preprophase band formation complex

Genes assigned to this bin (3):
- Lsat_1_v5_gn_5_52860
- Lsat_1_v5_gn_3_27301
- Lsat_1_v5_gn_2_7960
